Folate Metabolism in Francisella persica ATCC VR 331
Subsystem of EMBL GEMs Francisella persica ATCC VR 331, a genome-scale metabolic model of Francisella persica ATCC VR 331. It holds 7 reactions and 3 genes.
The model file names no subsystems; reactions are grouped by the subsystem or pathway that their identifiers have in BiGG, VMH, KEGG or MetaCyc, so a group may be only a fragment of its pathway.

1. Formate-tetrahydrofolate ligase (FTHFLi), EC 6.3.4.3
   ATP + Formate + 5,6,7,8-Tetrahydrofolate => 10-Formyltetrahydrofolate + ADP + Phosphate  (cytosol)
   Genes: WP_064461361.1

2. Methenyltetrahydrofolate cyclohydrolase (MTHFC), EC 3.5.4.9
   H2O + 5,10-Methenyltetrahydrofolate <=> 10-Formyltetrahydrofolate + H+  (cytosol)
   Genes: WP_064461361.1

3. Glycolaldehyde dehydrogenase (GCALDD), EC 1.2.1.21
   Glycolaldehyde + H2O + NAD+ => Glycolate + 2 H+ + NADH  (cytosol)

4. Methylenetetrahydrofolate dehydrogenase (NADP) (MTHFD), EC 1.5.1.5
   5,10-Methylenetetrahydrofolate + NADP+ <=> 5,10-Methenyltetrahydrofolate + NADPH  (cytosol)
   Genes: WP_064461361.1

5. Tetrahydrofolate aminomethyltransferase (THFAT), EC 2.1.2.10
   H2O + 5,10-Methenyltetrahydrofolate => 5-Formyltetrahydrofolate + H+  (cytosol)
   Genes: WP_064461294.1

6. Aminomethyltransferase (FOMETRi), EC 2.1.2.10
   5-Formyltetrahydrofolate + H+ => H2O + 5,10-Methenyltetrahydrofolate  (cytosol)
   Genes: WP_064461762.1

7. Methylenetetrahydrofolate dehydrogenase  NAD (MTHFD2i), EC 1.5.1.15
   5,10-Methylenetetrahydrofolate + NAD+ => 5,10-Methenyltetrahydrofolate + NADH  (cytosol)
   Genes: WP_064461361.1